Alpha-ribazole biosynthesis in Gordonia soli NBRC 108243

Class: Nucleoside biosynthesis. Proteins placed by automatic annotation (unreviewed entries).

Sub-pathway: alpha-ribazole from 5,6-dimethylbenzimidazole
Step 1 of 2: nicotinate-nucleotide--dimethylbenzimidazole phosphoribosyltransferase (EC 2.4.2.21). Genes: cobT (GS4_25_00750, M0QM62)
  5,6-dimethylbenzimidazole + nicotinate beta-D-ribonucleotide = alpha-ribazole 5'-phosphate + nicotinate + H(+) [RHEA:11196]
